Agmatine biosynthesis in Peptoclostridium acidaminophilum DSM 3953

Class: Amine and polyamine biosynthesis. Proteins placed by automatic annotation (unreviewed entries).

Sub-pathway: agmatine from L-arginine
Step 1 of 1: arginine decarboxylase (EC 4.1.1.19). Genes: speA3 (EAL2_c07890, W8T2W3)
  L-arginine + H(+) = agmatine + CO2 [RHEA:17641]
